Citrate cycle (TCA cycle) - Xenorhabdus griffiniae
KEGG pathway xgr00020
Organism: Xenorhabdus griffiniae (Prokaryotes > Bacteria > Enterobacteria > Xenorhabdus)
Projected from a reference pathway through KEGG orthologs, so not all of it need apply to this organism.
Only part of this genome's gene assignments is listed here.
Class: Metabolism > Carbohydrate metabolism

## Citrate cycle (TCA cycle, Krebs cycle) (module M00009, complete in this genome)
1. Acetyl-CoA + Oxaloacetate <=> Citrate. Citrate + CoA <=> Acetyl-CoA + H2O + Oxaloacetate (R00351, EC 2.3.3.1, 2.3.3.5). Catalysed by citrate synthase: QL128_13395; 2-methylcitrate synthase: prpC (QL128_05165).
2. Citrate <=> Isocitrate. Citrate <=> cis-Aconitate + H2O (R01325, EC 4.2.1.3). Catalysed by aconitate hydratase: acnA (QL128_09990); aconitate hydratase 2 / 2-methylisocitrate dehydratase: acnB (QL128_04555). Then: Isocitrate <=> cis-Aconitate + H2O (R01900, EC 4.2.1.3). Catalysed by aconitate hydratase: acnA; aconitate hydratase 2 / 2-methylisocitrate dehydratase: acnB. Alternatively: Citrate <=> Isocitrate (R01324, EC 4.2.1.3). Catalysed by aconitate hydratase: acnA; aconitate hydratase 2 / 2-methylisocitrate dehydratase: acnB.
3. Isocitrate => 2-Oxoglutarate. Isocitrate + NADP+ <=> Oxalosuccinate + NADPH + H+ (R01899, EC 1.1.1.42). Catalysed by isocitrate dehydrogenase: icd (QL128_07785). Then: Oxalosuccinate <=> 2-Oxoglutarate + CO2 (R00268, EC 1.1.1.42). Catalysed by isocitrate dehydrogenase: icd. Alternatively: Isocitrate + NADP+ <=> 2-Oxoglutarate + CO2 + NADPH + H+ (R00267, EC 1.1.1.42). Catalysed by isocitrate dehydrogenase: icd.
4. 2-Oxoglutarate + Enzyme N6-(lipoyl)lysine => [Dihydrolipoyllysine-residue succinyltransferase] S-succinyldihydrolipoyllysine. 2-Oxoglutarate + Thiamin diphosphate <=> 3-Carboxy-1-hydroxypropyl-ThPP + CO2 (R00621, EC 1.2.4.2). Catalysed by 2-oxoglutarate dehydrogenase E1 component: sucA (QL128_13370). Then: 3-Carboxy-1-hydroxypropyl-ThPP + Enzyme N6-(lipoyl)lysine <=> [Dihydrolipoyllysine-residue succinyltransferase] S-succinyldihydrolipoyllysine + Thiamin diphosphate (R03316, EC 1.2.4.2). Catalysed by 2-oxoglutarate dehydrogenase E1 component: sucA. Alternatively: 2-Oxoglutarate + Enzyme N6-(lipoyl)lysine <=> [Dihydrolipoyllysine-residue succinyltransferase] S-succinyldihydrolipoyllysine + CO2 (R01700, EC 1.2.4.2). Catalysed by 2-oxoglutarate dehydrogenase E1 component: sucA.
5. [Dihydrolipoyllysine-residue succinyltransferase] S-succinyldihydrolipoyllysine <=> Succinyl-CoA + Enzyme N6-(dihydrolipoyl)lysine. Succinyl-CoA + Enzyme N6-(dihydrolipoyl)lysine <=> CoA + [Dihydrolipoyllysine-residue succinyltransferase] S-succinyldihydrolipoyllysine (R02570, EC 2.3.1.61). Catalysed by 2-oxoglutarate dehydrogenase E2 component (dihydrolipoamide succinyltransferase): odhB (QL128_13365).
6. Enzyme N6-(dihydrolipoyl)lysine <=> Enzyme N6-(lipoyl)lysine. Enzyme N6-(dihydrolipoyl)lysine + NAD+ <=> Enzyme N6-(lipoyl)lysine + NADH + H+ (R07618, EC 1.8.1.4). Catalysed by dihydrolipoyl dehydrogenase: lpdA (QL128_04545).
7. Succinyl-CoA <=> Succinate. ATP + Succinate + CoA <=> ADP + Orthophosphate + Succinyl-CoA (R00405, EC 6.2.1.5). Catalysed by succinyl-CoA synthetase alpha subunit: sucD (QL128_13355); succinyl-CoA synthetase beta subunit: sucC (QL128_13360).
8. Succinate <=> Fumarate. Quinone + Succinate <=> Hydroquinone + Fumarate (R02164, EC 1.3.5.1). Catalysed by succinate dehydrogenase flavoprotein subunit: sdhA (QL128_13380); succinate dehydrogenase iron-sulfur subunit: QL128_13375; succinate dehydrogenase cytochrome b subunit: sdhC (QL128_13390); succinate dehydrogenase membrane anchor subunit: sdhD (QL128_13385); succinate dehydrogenase flavoprotein subunit: frdA (QL128_01920); succinate dehydrogenase iron-sulfur subunit: QL128_01915; succinate dehydrogenase subunit C: frdC (QL128_01910); succinate dehydrogenase subunit D: frdD (QL128_01905).
9. Fumarate <=> (S)-Malate. (S)-Malate <=> Fumarate + H2O (R01082, EC 4.2.1.2). Catalysed by fumarate hydratase, class II: fumC (QL128_10095).
10. (S)-Malate <=> Oxaloacetate. (S)-Malate + NAD+ <=> Oxaloacetate + NADH + H+ (R00342, EC 1.1.1.37). Catalysed by malate dehydrogenase: mdh (QL128_19215).

## Pyruvate oxidation, pyruvate => acetyl-CoA (module M00307, complete in this genome)
1. Pyruvate + Thiamin diphosphate => 2-(alpha-Hydroxyethyl)thiamine diphosphate. Pyruvate + Thiamin diphosphate <=> 2-(alpha-Hydroxyethyl)thiamine diphosphate + CO2 (R00014, EC 1.2.4.1). Catalysed by pyruvate dehydrogenase E1 component: aceE (QL128_04535).
2. 2-(alpha-Hydroxyethyl)thiamine diphosphate + Enzyme N6-(lipoyl)lysine <=> [Dihydrolipoyllysine-residue acetyltransferase] S-acetyldihydrolipoyllysine + Thiamin diphosphate (R03270, EC 1.2.4.1). Catalysed by pyruvate dehydrogenase E1 component: aceE.
3. [Dihydrolipoyllysine-residue acetyltransferase] S-acetyldihydrolipoyllysine <=> Acetyl-CoA + Enzyme N6-(dihydrolipoyl)lysine. Acetyl-CoA + Enzyme N6-(dihydrolipoyl)lysine <=> CoA + [Dihydrolipoyllysine-residue acetyltransferase] S-acetyldihydrolipoyllysine (R02569, EC 2.3.1.12). Catalysed by pyruvate dehydrogenase E2 component (dihydrolipoyllysine-residue acetyltransferase): aceF (QL128_04540).
Alternative to steps 1-3: Pyruvate => Acetyl-CoA. Pyruvate + CoA + NAD+ <=> Acetyl-CoA + CO2 + NADH + H+ (R00209, EC 1.2.1.104). Catalysed by pyruvate dehydrogenase E1 component: aceE; dihydrolipoyl dehydrogenase: lpdA; pyruvate dehydrogenase E2 component (dihydrolipoyllysine-residue acetyltransferase): aceF.
4. Enzyme N6-(dihydrolipoyl)lysine <=> Enzyme N6-(lipoyl)lysine. Reaction R07618 (lpdA), as in step 6 of module M00009.

## Further reactions
Oxaloacetate => Phosphoenolpyruvate. ATP + Oxaloacetate <=> ADP + Phosphoenolpyruvate + CO2 (R00341, EC 4.1.1.49). Catalysed by phosphoenolpyruvate carboxykinase (ATP): pckA (QL128_00325).

## Modules complete in this genome
Citrate cycle, first carbon oxidation, oxaloacetate => 2-oxoglutarate (M00010)
Citrate cycle, second carbon oxidation, 2-oxoglutarate => oxaloacetate (M00011)
Gluconeogenesis, oxaloacetate => fructose-6P (M00003)
Citrate cycle (TCA cycle, Krebs cycle) (M00009)
Pyruvate oxidation, pyruvate => acetyl-CoA (M00307)
Methylcitrate cycle (M00982)
